L-homocysteine biosynthesis in Bos indicus

Class: Amino-acid biosynthesis. Proteins placed by automatic annotation (unreviewed entries).

Sub-pathway: L-homocysteine from S-adenosyl-L-homocysteine
Step 1 of 1: adenosylhomocysteinase (EC 3.13.2.1). Genes: AHCYL2 (A0A6P5B878)
  S-adenosyl-L-homocysteine + H2O = L-homocysteine + adenosine [RHEA:21708]
